Organism: Oryza sativa Japonica Group

Ligands in cell-cell communication lists:
1. Os01g0955000: listed by PlantPhoneDB; from orthologs

Receptor: Q67IT1